Carbamoyl phosphate degradation in Youngiibacter fragilis 232.1

Class: Metabolic intermediate metabolism. Proteins placed by automatic annotation (unreviewed entries).

Sub-pathway: CO(2) and NH(3) from carbamoyl phosphate
Step 1 of 1: carbamate kinase (EC 2.7.2.2). Genes: T472_0214805 (V7I3C8), T472_0207035 (V7I4U7)
  hydrogencarbonate + NH4(+) + ATP = carbamoyl phosphate + ADP + H2O + H(+) [RHEA:10152]
